# Prolactin signaling pathway - Ochotona princeps (American pika)
KEGG pathway opi04917
Organism: Ochotona princeps (American pika) (Eukaryotes > Animals > Mammals > Lagomorpha)
Derived from the reference map by orthology, which does not show that the pathway is active here.
Class: Organismal Systems > Endocrine system

Prolactin (PRL) is a polypeptide hormone known to be involved in a wide range of biological functions including osmoregulation, lactation, reproduction, growth and development, endocrinology and metabolism, brain and behavior, and immunomodulation. PRL mediates its action through PRLR, a transmembrane protein of the hematopoietin cytokine receptor superfamily. At the protein level, the long PRLR isoform (long-R) and several short PRLR isoforms (short-R) have been detected. Acting through the long-R, PRL activates many signaling cascades including Jak2/Stat, the major cascade, Src kinase, phosphatidylinositol-3-kinase (PI3K)/AKT, and mitogen-activated protein kinase (MAPK) pathways. PRL cannot activate Jak2/Stat5 through the short-R, but can activate pathways including MAPK and PI3K pathways.

Interactions and regulation (reference wiring, genes placed by orthology):
* Key: -> activation, -| inhibition, => induced expression, =| repressed expression, --- binding, -+- dissociation, ..> indirect effect, -/- lost interaction, ... state change.
* PRL -> PRLR
* PRLR -> JAK2
* JAK2 -> SHC1 group (SHC1, SHC2, SHC3, SHC4)
* SHC1 group -> SRC; GRB2
* SRC -> PIK3CA group (PIK3CA, PIK3CB, PIK3CD, PIK3R1, PIK3R3, PIK3R2)
* PIK3CA group -> Phosphatidylinositol-3,4,5-trisphosphate
* Phosphatidylinositol-3,4,5-trisphosphate -> AKT1/AKT3/AKT2
* AKT1/AKT3/AKT2 -| FOXO3 (phosphorylation)
* FOXO3 => GALT
* GRB2 -> SOS2/SOS1
* SOS2/SOS1 -> HRAS/KRAS/NRAS
* HRAS/KRAS/NRAS -> RAF1; MAPK8/MAPK9/MAPK10
* MAPK8/MAPK9/MAPK10 -> MAPK11 group (MAPK11, MAPK12, MAPK14, MAPK13)
* MAPK11 group -> MAPK3/101525427 [ERK]
* MAPK3/101525427 [ERK] -> FOS (indirect effect)
* FOS => CCND1
* RAF1 -> MAP2K1/MAP2K2/105942099 [MAP2K2] (phosphorylation)
* RAF1 -> PIK3CA group
* RAF1 -> Phosphatidylinositol-3,4,5-trisphosphate
* AKT1/AKT3/AKT2 -| GSK3B (phosphorylation)
* GSK3B -| CCND1 (phosphorylation)
* MAP2K1/MAP2K2/105942099 [MAP2K2] -> MAPK3/101525427 [ERK] (phosphorylation)
* JAK2 -> STAT1 group (STAT1, STAT3, STAT5A, 101518842 [STAT5B])
* STAT1 group => CCND1; CISH; TNFSF11/101526376 [TNFSF11]; 101533558 [WAP]; ELF5; CSN2; LHCGR; ESR1/ESR2; IRF1; PRLR; SLC2A2; GCK; CCND2; INS
* CISH -| PRLR
* SOCS1 group (SOCS1, SOCS2, SOCS3, SOCS4, SOCS5, SOCS7, SOCS6) -| JAK2; STAT1 group
* TNFSF11/101526376 [TNFSF11] -> TNFRSF11A
* TNFRSF11A -> NFKB1/RELA (indirect effect)
* NFKB1/RELA => CCND1
* CGA/LHB/101518768 [CGA] -> LHCGR
* LHCGR -> 101532918 [CYP17A] (indirect effect)

Genes:
* 101532918: steroid 17-alpha-hydroxylase/17,20 lyase [K00512; EC 1.14.14.19, 1.14.14.32]
* PIK3CA (101519449): phosphatidylinositol 4,5-bisphosphate 3-kinase catalytic subunit alpha isoform [K00922; EC 2.7.1.153]
* PIK3CB (101533024): phosphatidylinositol 4,5-bisphosphate 3-kinase catalytic subunit beta isoform [K00922; EC 2.7.1.153]
* PIK3CD (101533851): phosphatidylinositol 4,5-bisphosphate 3-kinase catalytic subunit delta isoform isoform X3 [K00922; EC 2.7.1.153]
* GALT (101516488): galactose-1-phosphate uridylyltransferase isoform X1 [K00965; EC 2.7.7.12]
* NFKB1 (101531611): LOW QUALITY PROTEIN: nuclear factor NF-kappa-B p105 subunit [K02580]
* PIK3R1 (101517982): phosphatidylinositol 3-kinase regulatory subunit alpha isoform X1 [K02649]
* PIK3R3 (101528030): phosphatidylinositol 3-kinase regulatory subunit gamma isoform X1 [K02649]
* PIK3R2 (101532354): phosphatidylinositol 3-kinase regulatory subunit beta [K02649]
* HRAS (101531636): GTPase HRas [K02833]
* GSK3B (101533693): glycogen synthase kinase-3 beta isoform X1 [K03083; EC 2.7.11.26]
* SOS2 (101525349): son of sevenless homolog 2 isoform X1 [K03099]
* SOS1 (101534610): son of sevenless homolog 1 isoform X1 [K03099]
* LHCGR (101527912): lutropin-choriogonadotropic hormone receptor [K04248]
* GRB2 (101531037): growth factor receptor-bound protein 2 isoform X1 [K04364]
* RAF1 (101534290): RAF proto-oncogene serine/threonine-protein kinase isoform X2 [K04366; EC 2.7.11.1]
* MAP2K1 (101533612): dual specificity mitogen-activated protein kinase kinase 1 [K04368; EC 2.7.12.2]
* MAP2K2 (101529486): dual specificity mitogen-activated protein kinase kinase 2 [K04369; EC 2.7.12.2]
* 105942099: LOW QUALITY PROTEIN: dual specificity mitogen-activated protein kinase kinase 2-like [K04369; EC 2.7.12.2]
* 101525427: mitogen-activated protein kinase 1 [K04371; EC 2.7.11.24]
* MAPK3 (101530701): mitogen-activated protein kinase 3 isoform X1 [K04371; EC 2.7.11.24]
* FOS (101526067): proto-oncogene c-Fos isoform X1 [K04379]
* MAPK8 (101518695): mitogen-activated protein kinase 8 [K04440; EC 2.7.11.24]
* MAPK9 (101524844): mitogen-activated protein kinase 9 isoform X1 [K04440; EC 2.7.11.24]
* MAPK10 (101531453): mitogen-activated protein kinase 10 isoform X1 [K04440; EC 2.7.11.24]
* MAPK11 (101524339): mitogen-activated protein kinase 11 [K04441; EC 2.7.11.24]
* MAPK12 (101524571): mitogen-activated protein kinase 12 isoform X1 [K04441; EC 2.7.11.24]
* MAPK14 (101525120): mitogen-activated protein kinase 14 isoform X1 [K04441; EC 2.7.11.24]
* MAPK13 (101525684): mitogen-activated protein kinase 13 [K04441; EC 2.7.11.24]
* JAK2 (101518245): tyrosine-protein kinase JAK2 [K04447; EC 2.7.10.2]
* AKT1 (101519021): RAC-alpha serine/threonine-protein kinase [K04456; EC 2.7.11.1]
* AKT3 (101525801): RAC-gamma serine/threonine-protein kinase isoform X1 [K04456; EC 2.7.11.1]
* AKT2 (101533296): RAC-beta serine/threonine-protein kinase [K04456; EC 2.7.11.1]
* CCND1 (101531631): G1/S-specific cyclin-D1 isoform X2 [K04503]
* INS (101533865): insulin [K04526]
* STAT3 (101528287): signal transducer and activator of transcription 3 isoform X2 [K04692]
* SOCS1 (101529126): suppressor of cytokine signaling 1 [K04694]
* SOCS2 (101517558): suppressor of cytokine signaling 2 [K04695]
* SOCS3 (101522074): suppressor of cytokine signaling 3 [K04696]
* SOCS4 (101534372): suppressor of cytokine signaling 4 [K04697]
* SOCS5 (101521792): suppressor of cytokine signaling 5 [K04698]
* SOCS7 (101521572): suppressor of cytokine signaling 6/7 [K04699]
* SOCS6 (101533957): suppressor of cytokine signaling 6/7 [K04699]
* CISH (101535444): cytokine inducible SH2-containing protein [K04701]
* RELA (101530066): transcription factor p65 [K04735]
* PRLR (101530360): prolactin receptor isoform X1 [K05081]
* TNFRSF11A (101523989): tumor necrosis factor receptor superfamily member 11A [K05147]
* PRL (101535717): prolactin isoform X1 [K05439]
* 101526376: tumor necrosis factor ligand superfamily member 11 [K05473]
* TNFSF11 (101532341): tumor necrosis factor ligand superfamily member 11 isoform X1 [K05473]
* SRC (101517070): proto-oncogene tyrosine-protein kinase Src isoform X2 [K05704; EC 2.7.10.2]
* SHC1 (101529134): SHC-transforming protein 1 isoform X1 [K06279]
* SLC2A2 (101533428): solute carrier family 2, facilitated glucose transporter member 2 [K07593]
* KRAS (101534080): GTPase KRas isoform X1 [K07827]
* NRAS (101524465): GTPase NRas [K07828]
* LHB (101527343): lutropin subunit beta [K08521]
* 101518768: glycoprotein hormones alpha chain [K08522]
* CGA (101519006): glycoprotein hormones alpha chain [K08522]
* ESR1 (101521523): estrogen receptor isoform X2 [K08550]
* ESR2 (101527550): LOW QUALITY PROTEIN: estrogen receptor beta [K08551]
* FOXO3 (101521783): forkhead box protein O3 [K09408]
* IRF1 (101523850): interferon regulatory factor 1 [K09444]
* CCND2 (101528096): G1/S-specific cyclin-D2 [K10151]
* STAT1 (101525476): signal transducer and activator of transcription 1-alpha/beta [K11220]
* STAT5A (101519331): signal transducer and activator of transcription 5A [K11223]
* 101518842: signal transducer and activator of transcription 5B [K11224]
* GCK (101521696): hexokinase-4 [K12407; EC 2.7.1.2]
* ELF5 (101520258): E74-like factor 5 [K17101]
* 101533558: whey acidic protein [K17106]
* CSN2 (101519810): beta-casein [K17107]
* SHC2 (101522080): SHC-transforming protein 2 [K17447]
* SHC3 (101522287): SHC-transforming protein 3 [K17448]
* SHC4 (101535980): SHC-transforming protein 4 [K17449]
